# Otop3
Organism: Mus musculus (translated from human by orthology)
Evidence: text mining, prediction, high-throughput screens or automatic expansion of pathway diagrams; not curated as such by hand
Identifier: F8VQ32

Text-mined or predicted regulation:
1. Transcription factors without a cited paper, each regulates transcription of Otop3: Egr1 [PAZAR, DoRothEA confidence D]